Organism: Emberiza fucata. Proteins placed by automatic annotation (unreviewed entries).

Member: dihydropyrimidine dehydrogenase (NADP(+)) (EC 1.3.1.2). Genes: Dpyd (EMBFUC_R12937, A0A7K4UT39)
  5,6-dihydrothymine + NADP(+) = thymine + NADPH + H(+) [RHEA:58284]
  5,6-dihydrouracil + NADP(+) = uracil + NADPH + H(+) [RHEA:18093]

Pathway: beta-alanine biosynthesis (amino-acid biosynthesis) in Emberiza fucata.
